Organism: Solanum tuberosum
Source: MapMan bin assignment (PLAZA 5.0)

Genes assigned to this bin (1):
- LOC102578683 (argininosuccinate lyase, chloroplastic)

MapMan bin: Amino acid metabolism > biosynthesis > glutamate family > glutamate-derived amino acids > arginine > argininosuccinate lyase
Identifier: 4.1.1.1.2.4
Parent bin: Amino acid metabolism > biosynthesis > glutamate family > glutamate-derived amino acids > arginine
